Organism: Roseateles saccharophilus. Proteins placed by automatic annotation (unreviewed entries).

Sub-pathway: UMP from uracil
Step 1 of 1: uracil phosphoribosyltransferase (EC 2.4.2.9). Genes: upp (EV671_1002167, A0A4R3VLC2)
  UMP + diphosphate = 5-phospho-alpha-D-ribose 1-diphosphate + uracil [RHEA:13017]

Pathway: UMP biosynthesis via salvage pathway (pyrimidine metabolism) in Roseateles saccharophilus.
